Carbohydrate-active enzymes of one genome, by CAZy family (locus or protein name [GenBank protein]).
Glycoside Hydrolases (GH) in 68 proteins; GlycosylTransferases (GT) in 47 proteins; Polysaccharide Lyases (PL) in 2 proteins; Carbohydrate Esterases (CE) in 5 proteins; Carbohydrate-Binding Modules (CBM) in 13 proteins

GH1
  CHC10_04633 (BglB) [AWX30676.1]
  CHC10_03805 (Bgla_2) [AWX29867.1]
  CHC10_03892 (Gmud_1) [AWX29953.1]
  CHC10_01437 (Bgla_1) [AWX27572.1]
  CHC10_04388 (Bgla_3) [AWX30438.1]
  CHC10_04072 (Gmud_2) [AWX30131.1]
  CHC10_04089 (Bglh_2) [AWX30148.1]
  CHC10_00259 (BglC) [AWX26397.1]
GH2
  CHC10_00629 (LacZ) [AWX26767.1]
  CHC10_00911 (CsxA) [AWX27049.1]
GH3
  CHC10_01169 (NagZ) [AWX27307.1]
  CHC10_04641 (BglX) [AWX30684.1]
GH4
  CHC10_02489 (Lich_2) [AWX28593.1]
  CHC10_03115 (PagL) [AWX29187.1]
  CHC10_00545 (MalH) [AWX26683.1]
  CHC10_02627 (MelA) [AWX28727.1]
  CHC10_00924 (Lich_1) [AWX27062.1]
  CHC10_03042 (AglB) [AWX29115.1]
  CHC10_01002 (ChbF) [AWX27140.1]
GH5+CBM35
  CHC10_04071 [AWX30130.1]
GH8
  CHC10_03251 (BcsZ) [AWX29322.1]
  CHC10_03243 [AWX29314.1]
GH13
  CHC10_03195 (MalS) [AWX29267.1]
  CHC10_04793 (AmyA) [AWX30831.1]
  CHC10_02487 (TreC) [AWX28591.1]
  CHC10_00383 (TreS) [AWX26521.1]
GH18
  CHC10_01035 (Chia1) [AWX27173.1]
GH19
  CHC10_04260 [AWX30310.1]
GH23
  CHC10_02296 (SlT) [AWX28408.1]
  CHC10_03754 (MltC) [AWX29816.1]
  CHC10_04979 (EmtA) [AWX31014.1]
  CHC10_02685 (Mltf_1) [AWX28785.1]
  CHC10_04306 (Mltf_2) [AWX30356.1]
GH23+CBM50+CBM50
  CHC10_02069 (MltD) [AWX28187.1]
GH24
  CHC10_04863 (RrrD) [AWX30898.1]
  CHC10_01081 [AWX27219.1]
GH31
  CHC10_03113 (YicI) [AWX29185.1]
  CHC10_01432 [AWX27567.1]
GH32
  CHC10_03880 (SacA) [AWX29941.1]
  CHC10_01781 (ScrB) [AWX27902.1]
GH36
  CHC10_02926 (RafA) [AWX29002.1]
GH37
  CHC10_03266 (TreF) [AWX29337.1]
  CHC10_04981 (TreA) [AWX31016.1]
GH42
  CHC10_02525 (BgaA) [AWX28629.1]
  CHC10_01858 (BglY) [AWX27978.1]
GH43
  CHC10_02182 [AWX28294.1]
GH43+CBM91
  CHC10_03725 [AWX29788.1]
  CHC10_02428 (XynB) [AWX28533.1]
GH53
  CHC10_01859 (GanB) [AWX27979.1]
GH77
  CHC10_03361 (MalQ) [AWX29432.1]
GH78
  CHC10_00331 [AWX26469.1]
  CHC10_00398 [AWX26536.1]
GH102
  CHC10_03975 (MltA) [AWX30034.1]
GH103
  CHC10_04105 (MltB) [AWX30164.1]
GH105
  CHC10_04823 (YesR) [AWX30858.1]
GH108
  CHC10_00742 [AWX26880.1]
GH186
  CHC10_01211 (MdoG) [AWX27349.1]
  CHC10_00276 (MdoD) [AWX26414.1]
GHnc
  CHC10_03196 [AWX29268.1]
  CHC10_05370 [AWX31403.1]
  CHC10_05481 [AWX31514.1]
  CHC10_00884 (fragment) [AWX27022.1]
  CHC10_01178 [AWX27316.1]
GT2
  CHC10_04723 (Epsj_2) [AWX30766.1]
  CHC10_03249 (Bcsa_3) [AWX29320.1]
  CHC10_01210 (MdoH) [AWX27348.1]
  CHC10_03157 [AWX29229.1]
  CHC10_02618 (PgaC) [AWX28718.1]
  CHC10_03172 [AWX29244.1]
  CHC10_04720 [AWX30763.1]
  CHC10_00905 (AcsaB) [AWX27043.1]
  CHC10_03237 (Bcsa_1) [AWX29308.1]
  CHC10_03302 (ArnC) [AWX29373.1]
  CHC10_03159 (Epsj_1) [AWX29231.1]
GT4
  CHC10_03160 (PglJ) [AWX29232.1]
  CHC10_03161 (RfaG) [AWX29233.1]
  CHC10_04704 [AWX30747.1]
  CHC10_04721 (PglA) (fragment) [AWX30764.1]
  CHC10_01289 (TagE) [AWX27424.1]
  CHC10_04703 (KanF) [AWX30746.1]
GT4+GT2
  CHC10_02432 (Epse_3) [AWX28537.1]
GT5
  CHC10_03353 (GlgA) [AWX29424.1]
GT9
  CHC10_03167 (RfaC) [AWX29239.1]
  CHC10_01056 [AWX27194.1]
  CHC10_03168 (RfaF) (fragment) [AWX29240.1]
  CHC10_03164 [AWX29236.1]
  CHC10_03162 (RfaQ) [AWX29234.1]
GT19
  CHC10_02101 (LpxB) [AWX28213.1]
GT20
  CHC10_04820 (OtsA) [AWX30855.1]
GT26
  CHC10_02833 (WecG) [AWX28916.1]
GT28
  CHC10_02202 (MurG) [AWX28314.1]
GT30
  CHC10_03158 (WaaA) [AWX29230.1]
GT35
  CHC10_03354 (Malp_5) [AWX29425.1]
  CHC10_03360 (Malp_6) [AWX29431.1]
  CHC10_01278 (Malp_2) [AWX27414.1]
GT51
  CHC10_02132 (MrcB) [AWX28244.1]
  CHC10_04340 (PbpF) [AWX30390.1]
  CHC10_03380 (MrcA) [AWX29451.1]
  CHC10_03537 (MtgA) [AWX29603.1]
GT56
  CHC10_02835 (WecF) [AWX28918.1]
GT73
  CHC10_03166 [AWX29238.1]
GT83
  CHC10_03305 (ArnT) [AWX29376.1]
GT111+GT8
  CHC10_04718 (GspA) [AWX30761.1]
GT119
  CHC10_02203 (FtsW) [AWX28315.1]
  CHC10_01618 (MrdB) [AWX27739.1]
GT120
  CHC10_02834 (WzyE) [AWX28917.1]
GT121
  CHC10_03165 [AWX29237.1]
GTnc
  CHC10_04705 [AWX30748.1]
PL22
  CHC10_03875 (fragment) [AWX29936.1]
  CHC10_03874 (OgL) (fragment) [AWX29935.1]
CE4
  CHC10_00438 (PgdA) [AWX26576.1]
CE4+GH153
  CHC10_02617 (PgaB) [AWX28717.1]
CE8
  CHC10_01496 (YbhC) [AWX27631.1]
CE9
  CHC10_01586 (Naga_1) [AWX27714.1]
CE11
  CHC10_02196 (LpxC) [AWX28308.1]
CBM34+GH13
  CHC10_01948 (MalZ) [AWX28068.1]
CBM41+CBM48+GH13
  CHC10_02134 (PulA) [AWX28246.1]
CBM48+GH13
  CHC10_03349 (GlgB) [AWX29420.1]
  CHC10_03350 (GlgX) [AWX29421.1]
CBM50
  CHC10_04037 (Nlpd_2) [AWX30096.1]
  CHC10_03823 (Nlpd_1) [AWX29885.1]
  CHC10_04909 (MepM) [AWX30944.1]
  CHC10_00500 [AWX26638.1]

This is Klebsiella pneumoniae CDC 0106.